A KEGG organism pathway
Organism: Thunnus thynnus (Atlantic bluefin tuna) (Eukaryotes > Animals > Fishes > other Teleostei)
The steps and any description are KEGG's general ones. This genome's genes are matched to them by orthology.

[Reaction sequence 1 (genes listed for only part of it)]
1. [Protein]-L-serine + UDP-N-acetyl-D-galactosamine => Tn antigen. Reaction R05907. No gene is listed for this step.
2. Tn antigen => Thomsen-Friedenreich antigen. UDP-D-galactose + Tn antigen <=> UDP + Thomsen-Friedenreich antigen (R05908, EC 2.4.1.122). Catalysed by glycoprotein-N-acetylgalactosamine 3-beta-galactosyltransferase: c1galt1lb (137181652), c1galt1la (137184471), c1galt1a (137198043), 137198044; C1GALT1-specific chaperone 1: c1galt1c1 (137189673).
3. Thomsen-Friedenreich antigen => (Gal)1 (GalNAc)1 (GlcNAc)1 (Ser/Thr)1. UDP-N-acetyl-D-glucosamine + Thomsen-Friedenreich antigen <=> UDP + G00025 (R05912, EC 2.4.1.102). Catalysed by beta-1,3-galactosyl-O-glycosyl-glycoprotein beta-1,6-N-acetylglucosaminyltransferase: 137171589.
4. From the product of step 1: Tn antigen => (GalNAc)1 (GlcNAc)1 (Ser/Thr)1. Reaction R05909. No gene is listed for this step.
5. (GalNAc)1 (GlcNAc)1 (Ser/Thr)1 => (GalNAc)1 (GlcNAc)2 (Ser/Thr)1. Reaction R05915. No gene is listed for this step.
6. From the product of step 1: Tn antigen => (GalNAc)1 (GlcNAc)1 (Ser/Thr)1. UDP-N-acetyl-D-glucosamine + Tn antigen <=> UDP + G00031 (R05910, EC 2.4.1.102). Catalysed by beta-1,3-galactosyl-O-glycosyl-glycoprotein beta-1,6-N-acetylglucosaminyltransferase: 137171589.

[Further reactions]
  Thomsen-Friedenreich antigen => Sialyl T antigen. CMP-N-acetylneuraminate + Thomsen-Friedenreich antigen <=> CMP + Sialyl T antigen (R05913, EC 2.4.3.4). Catalysed by beta-galactoside alpha-2,3-sialyltransferase (sialyltransferase 4A): 137197967; beta-galactoside alpha-2,3-sialyltransferase (sialyltransferase 4B): st3gal2 (137183759).
  Sialyl T antigen => (Gal)1 (GalNAc)1 (Neu5Ac)2 (Ser/Thr)1. CMP-N-acetylneuraminate + Sialyl T antigen <=> CMP + G00027 (R05914, EC 2.4.3.7). Catalysed by N-acetylgalactosaminide alpha-2,6-sialyltransferase (sialyltransferase 7C): st6galnac3 (137194515); N-acetylgalactosaminide alpha-2,6-sialyltransferase (sialyltransferase 7D): st6galnac4 (137170925).
  (GalNAc)1 (GlcNAc)1 (Ser/Thr)1 => (Gal)1 (GalNAc)1 (GlcNAc)1 (Ser/Thr)1. UDP-D-galactose + G00031 <=> UDP + G00032 (R07628, EC 2.4.1.-). Catalysed by beta-1,4-galactosyltransferase 5: b4galt5 (137184624).

This pathway is Mucin type O-glycan biosynthesis - Thunnus thynnus (Atlantic bluefin tuna).
KEGG pathway tty00512
Class: Metabolism > Glycan biosynthesis and metabolism
